Nitrogen metabolism - Molothrus aeneus (bronzed cowbird)
KEGG pathway maen00910
Organism: Molothrus aeneus (bronzed cowbird) (Eukaryotes > Animals > Birds > Passeriformes)
Derived from the reference map by orthology, which does not show that the pathway is active here.
Only part of this genome's gene assignments is listed here.
Class: Metabolism > Energy metabolism

[Reactions]
* Ammonia => L-Glutamine. ATP + L-Glutamate + Ammonia <=> ADP + Orthophosphate + L-Glutamine (R00253, EC 6.3.1.2). Catalysed by glutamine synthetase: GLUL (136559886), 136564670.
* L-Glutamate <=> Ammonia. L-Glutamate + NAD+ + H2O <=> 2-Oxoglutarate + Ammonia + NADH + H+ (R00243, EC 1.4.1.3). Catalysed by glutamate dehydrogenase (NAD(P)+): GLUD1 (136559170).
* L-Glutamate <=> Ammonia. L-Glutamate + NADP+ + H2O <=> 2-Oxoglutarate + Ammonia + NADPH + H+ (R00248, EC 1.4.1.3). Catalysed by glutamate dehydrogenase (NAD(P)+): GLUD1.
